# Folate biosynthesis - Corynebacterium imitans
KEGG pathway cii00790
Organism: Corynebacterium imitans (Prokaryotes > Bacteria > Actinomycetota > Corynebacterium)
Derived from the reference map by orthology, which does not show that the pathway is active here.
Only part of this genome's gene assignments is listed here.
Class: Metabolism > Metabolism of cofactors and vitamins

## Tetrahydrofolate biosynthesis, GTP => THF (module M00126, partly present)
Step 1: GTP => Formamidopyrimidine nucleoside triphosphate. GTP + H2O <=> Formamidopyrimidine nucleoside triphosphate (R00428, EC 3.5.4.16). Catalysed by GTP cyclohydrolase IA: CIMIT_10280.
Step 2: Formamidopyrimidine nucleoside triphosphate => 2,5-Diaminopyrimidine nucleoside triphosphate. Formamidopyrimidine nucleoside triphosphate + H2O <=> 2,5-Diaminopyrimidine nucleoside triphosphate + Formate (R05046, EC 3.5.4.16). Catalysed by GTP cyclohydrolase IA: CIMIT_10280.
Step 3: 2,5-Diaminopyrimidine nucleoside triphosphate <=> 2,5-Diamino-6-(5'-triphosphoryl-3',4'-trihydroxy-2'-oxopentyl)-amino-4-oxopyrimidine (R05048, EC 3.5.4.16). Catalysed by GTP cyclohydrolase IA: CIMIT_10280.
Step 4: 2,5-Diamino-6-(5'-triphosphoryl-3',4'-trihydroxy-2'-oxopentyl)-amino-4-oxopyrimidine => 7,8-Dihydroneopterin 3'-triphosphate. 7,8-Dihydroneopterin 3'-triphosphate + H2O <=> 2,5-Diamino-6-(5'-triphosphoryl-3',4'-trihydroxy-2'-oxopentyl)-amino-4-oxopyrimidine (R04639, EC 3.5.4.16). Catalysed by GTP cyclohydrolase IA: CIMIT_10280.
Step 5: 7,8-Dihydroneopterin 3'-triphosphate => Dihydroneopterin phosphate. Reaction R04638.
Step 6: Dihydroneopterin phosphate => 7,8-Dihydroneopterin. Reaction R04621.
  Alternative to steps 5-6: 7,8-Dihydroneopterin 3'-triphosphate => 7,8-Dihydroneopterin. 7,8-Dihydroneopterin 3'-triphosphate + 3 H2O <=> 7,8-Dihydroneopterin + 3 Orthophosphate (R04620, EC 3.1.3.1). Catalysed by alkaline phosphatase D: CIMIT_05410.
Step 7: 7,8-Dihydroneopterin => 6-(Hydroxymethyl)-7,8-dihydropterin. 7,8-Dihydroneopterin <=> Glycolaldehyde + 6-(Hydroxymethyl)-7,8-dihydropterin (R03504, EC 4.1.2.25). Catalysed by 7,8-dihydroneopterin aldolase/epimerase/oxygenase: CIMIT_10270.
Step 8: 6-(Hydroxymethyl)-7,8-dihydropterin => 6-Hydroxymethyl-7,8-dihydropterin diphosphate. ATP + 6-(Hydroxymethyl)-7,8-dihydropterin <=> AMP + 6-Hydroxymethyl-7,8-dihydropterin diphosphate (R03503, EC 2.7.6.3). Catalysed by 2-amino-4-hydroxy-6-hydroxymethyldihydropteridine diphosphokinase: CIMIT_10265.
Step 9: From the product of step 7: 6-(Hydroxymethyl)-7,8-dihydropterin => Dihydropteroate. 6-(Hydroxymethyl)-7,8-dihydropterin + 4-Aminobenzoate <=> Dihydropteroate + H2O (R03066, EC 2.5.1.15). Catalysed by dihydropteroate synthase: CIMIT_10275.
Step 10: From the product of step 8: 6-Hydroxymethyl-7,8-dihydropterin diphosphate => Dihydropteroate. 6-Hydroxymethyl-7,8-dihydropterin diphosphate + 4-Aminobenzoate <=> Diphosphate + Dihydropteroate (R03067, EC 2.5.1.15). Catalysed by dihydropteroate synthase: CIMIT_10275.
Step 11: Dihydropteroate => Dihydrofolate. Reaction R02237.
Step 12: Dihydrofolate <=> Tetrahydrofolate. Tetrahydrofolate + NAD+ <=> Dihydrofolate + NADH + H+ (R00936, EC 1.5.1.3). Catalysed by dihydrofolate reductase: CIMIT_03375. Alternatively: Tetrahydrofolate + NADP+ <=> Dihydrofolate + NADPH + H+ (R00939, EC 1.5.1.3). Catalysed by dihydrofolate reductase: CIMIT_03375.

## Molybdenum cofactor biosynthesis, GTP => molybdenum cofactor (module M00880, partly present)
Step 1: GTP => (8S)-3',8-Cyclo-7,8-dihydroguanosine 5'-triphosphate. GTP + S-Adenosyl-L-methionine + Reduced acceptor <=> (8S)-3',8-Cyclo-7,8-dihydroguanosine 5'-triphosphate + 5'-Deoxyadenosine + L-Methionine + Acceptor (R09394, EC 4.1.99.22). Catalysed by GTP 3',8-cyclase: CIMIT_04975.
Step 2: (8S)-3',8-Cyclo-7,8-dihydroguanosine 5'-triphosphate => Precursor Z. (8S)-3',8-Cyclo-7,8-dihydroguanosine 5'-triphosphate + H2O <=> Precursor Z + Diphosphate (R11372, EC 4.6.1.17). Catalysed by cyclic pyranopterin monophosphate synthase: CIMIT_04965.
Step 3: Precursor Z => Molybdopterin. Precursor Z + 2 Thiocarboxy-[sulfur-carrier protein] <=> Molybdopterin + 2 Sulfur-carrier protein (R09395, EC 2.8.1.12). Catalysed by molybdopterin synthase catalytic subunit: CIMIT_04915.
Step 4: Molybdopterin => Adenylated molybdopterin. Reaction R09726.
Step 5: Adenylated molybdopterin => Molybdoenzyme molybdenum cofactor. Adenylated molybdopterin + Molybdate <=> Molybdoenzyme molybdenum cofactor + AMP + H2O (R09735, EC 2.10.1.1). Catalysed by molybdopterin molybdotransferase: CIMIT_03575, CIMIT_04925, CIMIT_04970.

## Further reactions
  GTP => 2,5-Diamino-6-(5-phospho-D-ribosylamino)pyrimidin-4(3H)-one. GTP + 4 H2O <=> Formate + 2,5-Diamino-6-(5-phospho-D-ribosylamino)pyrimidin-4(3H)-one + 2 Orthophosphate (R00425, EC 3.5.4.25). Catalysed by 3,4-dihydroxy 2-butanone 4-phosphate synthase / GTP cyclohydrolase II: CIMIT_06720.
  7,8-Dihydroneopterin => 7,8-Dihydroxanthopterin. 7,8-Dihydroneopterin + Oxygen <=> 7,8-Dihydroxanthopterin + Formate + Glycolaldehyde (R11037, EC 1.13.11.81). Catalysed by 7,8-dihydroneopterin aldolase/epimerase/oxygenase: CIMIT_10270.
  7,8-Dihydroneopterin <=> 7,8-Dihydromonapterin (R11073, EC 5.1.99.8). Catalysed by 7,8-dihydroneopterin aldolase/epimerase/oxygenase: CIMIT_10270.
  Dihydrofolate <=> Folate. Dihydrofolate + NAD+ <=> Folate + NADH + H+ (R02235, EC 1.5.1.3). Catalysed by dihydrofolate reductase: CIMIT_03375.
  Folate => Tetrahydrofolate. Tetrahydrofolate + 2 NAD+ <=> Folate + 2 NADH + 2 H+ (R00937, EC 1.5.1.3). Catalysed by dihydrofolate reductase: CIMIT_03375.
  Folate => Tetrahydrofolate. Tetrahydrofolate + 2 NADP+ <=> Folate + 2 NADPH + 2 H+ (R00940, EC 1.5.1.3). Catalysed by dihydrofolate reductase: CIMIT_03375.
  Dihydrofolate <=> Folate. Dihydrofolate + NADP+ <=> Folate + NADPH + H+ (R02236, EC 1.5.1.3). Catalysed by dihydrofolate reductase: CIMIT_03375.
  7,8-Dihydrobiopterin => Tetrahydrobiopterin. Tetrahydrobiopterin + NADP+ <=> 7,8-Dihydrobiopterin + NADPH + H+ (R11765, EC 1.5.1.3). Catalysed by dihydrofolate reductase: CIMIT_03375.
  Molybdoenzyme molybdenum cofactor => Guanylyl molybdenum cofactor. Molybdoenzyme molybdenum cofactor + GTP <=> Guanylyl molybdenum cofactor + Diphosphate (R11581, EC 2.7.7.77). Catalysed by molybdenum cofactor guanylyltransferase: CIMIT_04960.
  Chorismate => 4-Amino-4-deoxychorismate. Chorismate + L-Glutamine <=> 4-Amino-4-deoxychorismate + L-Glutamate (R01716, EC 2.6.1.85). Catalysed by para-aminobenzoate synthetase: CIMIT_07890.
  4-Amino-4-deoxychorismate => 4-Aminobenzoate. 4-Amino-4-deoxychorismate <=> 4-Aminobenzoate + Pyruvate (R05553, EC 4.1.3.38). Catalysed by 4-amino-4-deoxychorismate lyase: CIMIT_09975.
